Cellular responses to mechanical stimuli

Organism: Danio rerio
Source: Reactome R-DRE-9855142; GO: cellular response to mechanical stimulus (GO:0071260)

Inferred computationally, by protein orthology, from the curated human pathway; names of forms and residue numbers follow that pathway's proteins.

References, PMID: 34312536, 34245936, 36603156, 37595342, 38433863, 35300215, 33422128, 37615786, 24965068, 30026699, 36368521, 37863105, 32550039

Part of: Cellular responses to stimuli
Contains the pathways:
- Response of endothelial cells to shear stress

Participating genes (sub-pathways included) (47): A0A8M3ANZ5, E7FEY4, F1QBC9, F8W2F9, adma, akt3b, anxa2a, calcrla, capn2l, capns1a, capns1b, gna14, gnaq, gnb1a, gnb1b, gnb3a, gnb4b, gnb5a, gng10, gng13b, gng3, gng5, gng7, gng8, gngt1, gngt2a, itga5, itgb1a, mapkap1, mlst8, mtor, pdpk1b, pkn2b, ppp2caa, ppp2r1ba, ppp2r1bb, ppp2r2ab, prkacab, prkacba, prkar1aa, prkar1b, prkar2aa, prr5a, ramp2, stat1a, vcla, yap1